# Redox homeostasis > ascorbate-based redox regulation > ascorbate metabolism > L-galactose biosynthesis pathway > GDP-L-galactose phosphorylase (VTC2/5)

Organism: Schrenkiella parvula
Source: MapMan bin assignment (PLAZA 5.0)

Genes assigned to this bin (2):
- Sp6g17050
- Sp7g24810

Identifier: 10.5.6.1.5
Parent bin: Redox homeostasis > ascorbate-based redox regulation > ascorbate metabolism > L-galactose biosynthesis pathway
